Glycerophospholipid metabolism - Echinicola marina
KEGG pathway emai00564
Organism: Echinicola marina (Prokaryotes > Bacteria > Bacteroidota > Echinicola)
Projected from a reference pathway through KEGG orthologs, so not all of it need apply to this organism.
Class: Metabolism > Lipid metabolism

## Phosphatidylethanolamine (PE) biosynthesis, PA => PS => PE (module M00093, complete in this genome)
(1) Phosphatidate => CDP-diacylglycerol. CTP + Phosphatidate <=> Diphosphate + CDP-diacylglycerol (R01799, EC 2.7.7.41). Catalysed by phosphatidate cytidylyltransferase: KZP23_07460.
(2) CDP-diacylglycerol => Phosphatidylserine. CDP-diacylglycerol + L-Serine <=> CMP + Phosphatidylserine (R01800, EC 2.7.8.8). Catalysed by CDP-diacylglycerol---serine O-phosphatidyltransferase: pssA (KZP23_14290).
(3) Phosphatidylserine => Phosphatidylethanolamine. Phosphatidylserine <=> Phosphatidylethanolamine + CO2 (R02055, EC 4.1.1.65). Catalysed by phosphatidylserine decarboxylase: KZP23_07580.

## Further reactions
  sn-Glycero-3-phosphocholine => sn-Glycerol 3-phosphate + Choline. sn-Glycero-3-phosphocholine + H2O <=> Choline + sn-Glycerol 3-phosphate (R01030, EC 3.1.4.46). Catalysed by glycerophosphoryl diester phosphodiesterase: KZP23_17485.
  sn-Glycerol 3-phosphate <=> Glycerone phosphate. sn-Glycerol 3-phosphate + NAD+ <=> Glycerone phosphate + NADH + H+ (R00842, EC 1.1.1.94). Catalysed by glycerol-3-phosphate dehydrogenase (NAD(P)+): KZP23_01510.
  sn-Glycerol 3-phosphate <=> Glycerone phosphate. sn-Glycerol 3-phosphate + NADP+ <=> Glycerone phosphate + NADPH + H+ (R00844, EC 1.1.1.94). Catalysed by glycerol-3-phosphate dehydrogenase (NAD(P)+): KZP23_01510.
  sn-Glycerol 3-phosphate <=> Glycerone phosphate. sn-Glycerol 3-phosphate + FAD <=> Glycerone phosphate + FADH2 (R00848, EC 1.1.5.3). Catalysed by glycerol-3-phosphate dehydrogenase: KZP23_08880.
  sn-Glycerol 3-phosphate => 1-Acyl-sn-glycerol 3-phosphate. sn-Glycerol 3-phosphate + Acyl-CoA <=> 1-Acyl-sn-glycerol 3-phosphate + CoA (R00851, EC 2.3.1.15). Catalysed by glycerol-3-phosphate O-acyltransferase: KZP23_01505.
  sn-Glycero-3-phosphoethanolamine => Ethanolamine + sn-Glycerol 3-phosphate. sn-Glycero-3-phosphoethanolamine + H2O <=> Ethanolamine + sn-Glycerol 3-phosphate (R01470, EC 3.1.4.46). Catalysed by glycerophosphoryl diester phosphodiesterase: KZP23_17485.

## Modules complete in this genome
  Phosphatidylethanolamine (PE) biosynthesis, PA => PS => PE (M00093)
